Organism: Sarcoptes scabiei. Proteins placed by automatic annotation (unreviewed entries).

Sub-pathway: XMP from IMP
Step 1 of 1: IMP dehydrogenase (EC 1.1.1.205). Genes: SSS_4727 (A0A834VDY0)
  IMP + NAD(+) + H2O = XMP + NADH + H(+) [RHEA:11708]

Pathway: XMP biosynthesis via de novo pathway (purine metabolism) in Sarcoptes scabiei.
